Type III secretion system in Yinghuangia ASG 101

Genome GCF_021165735.1 (Actinomycetota); 1 of 37 orthologous groups present.

- MltE, Lytic murein transglycosylase or regulatory protein (may contain LysM/invasin domain), includes type III secretion system proteins IagB/IpgF/YsaH (COG0741): LO772_RS01390 (WP_231776447.1, 505 aa), LO772_RS16375 (WP_231779141.1, 350 aa), LO772_RS32120 (WP_231775544.1, 393 aa)
Not found in this genome: FlgN (COG3418), LcrH (COG6021), LcrQ (COG6030), SctA (COG6009), SctB (COG6010), SctD (COG6011), SctE (COG5613), SctF (COG6012), SctG (COG3126), SctI (COG6013), SctJ (COG4669), SctK (COG6014), SctL (COG1317), SctN (COG1157), SctO (COG6015), SctP (COG6016), SctQ (COG1886), SctR (COG4790), SctS (COG4794), SctT (COG4791), SctU (COG4792), SctV (COG4789), SctW (COG6017), SycN (COG6023), TyeA (COG6024), YlqH (COG2257), YopE (COG6025), YopH (COG5599), YopM (COG4886), YopP (COG6026), YopR (COG6028), YopT (COG6029), YscB (COG6020), YscE (COG6019), YscG (COG6018), YscX (COG6022)
